MapMan bin: Vesicle trafficking > post-Golgi trafficking > target membrane fusion > membrane fusion complexes > Qbc-type SNARE components > SNAP25-group component
Species: Asparagus officinalis
Database: MapMan bin assignment (PLAZA 5.0)
Identifier: 22.3.5.1.3.1
Parent bin: Vesicle trafficking > post-Golgi trafficking > target membrane fusion > membrane fusion complexes > Qbc-type SNARE components

Genes assigned to this bin (3):
- evm.TU.AsparagusV1_03.2093.V1.1
- evm.TU.AsparagusV1_08.1645.V1.1
- evm.TU.AsparagusV1_Unassigned.36.V1.1
